Citrate cycle (TCA cycle) - Agrobacterium radiobacter
KEGG pathway arai00020
Organism: Agrobacterium radiobacter (Prokaryotes > Bacteria > Alphaproteobacteria > Agrobacterium)
Genes are placed on KEGG's reference pathway by orthology. The organism may not use every step.
Only part of this genome's gene assignments is listed here.
Class: Metabolism > Carbohydrate metabolism

The citrate cycle (TCA cycle, Krebs cycle) is an important aerobic pathway for the final steps of the oxidation of carbohydrates and fatty acids. The cycle starts with acetyl-CoA, the activated form of acetate, derived from glycolysis and pyruvate oxidation for carbohydrates and from beta oxidation of fatty acids. The two-carbon acetyl group in acetyl-CoA is transferred to the four-carbon compound of oxaloacetate to form the six-carbon compound of citrate. In a series of reactions two carbons in citrate are oxidized to CO2 and the reaction pathway supplies NADH for use in the oxidative phosphorylation and other metabolic processes. The pathway also supplies important precursor metabolites including 2-oxoglutarate. At the end of the cycle the remaining four-carbon part is transformed back to oxaloacetate. According to the genome sequence data, many organisms seem to lack genes for the full cycle, but contain genes for specific segments.

## Citrate cycle, second carbon oxidation, 2-oxoglutarate => oxaloacetate (module M00011, complete in this genome)
(1) 2-Oxoglutarate + Enzyme N6-(lipoyl)lysine => [Dihydrolipoyllysine-residue succinyltransferase] S-succinyldihydrolipoyllysine. Reaction R00621 then R03316 or R01700.
(2) [Dihydrolipoyllysine-residue succinyltransferase] S-succinyldihydrolipoyllysine <=> Succinyl-CoA + Enzyme N6-(dihydrolipoyl)lysine. Succinyl-CoA + Enzyme N6-(dihydrolipoyl)lysine <=> CoA + [Dihydrolipoyllysine-residue succinyltransferase] S-succinyldihydrolipoyllysine (R02570, EC 2.3.1.61). Catalysed by 2-oxoglutarate dehydrogenase E2 component (dihydrolipoamide succinyltransferase): odhB (ACN9MK_11590).
(3) Enzyme N6-(dihydrolipoyl)lysine <=> Enzyme N6-(lipoyl)lysine. Enzyme N6-(dihydrolipoyl)lysine + NAD+ <=> Enzyme N6-(lipoyl)lysine + NADH + H+ (R07618, EC 1.8.1.4). Catalysed by dihydrolipoyl dehydrogenase: lpdA (ACN9MK_05560), lpdA (ACN9MK_11575).
(4) Succinyl-CoA <=> Succinate. ATP + Succinate + CoA <=> ADP + Orthophosphate + Succinyl-CoA (R00405, EC 6.2.1.5). Catalysed by succinyl-CoA synthetase alpha subunit: sucD (ACN9MK_11600); succinyl-CoA synthetase beta subunit: sucC (ACN9MK_11605).
(5) Succinate <=> Fumarate. Quinone + Succinate <=> Hydroquinone + Fumarate (R02164, EC 1.3.5.1). Catalysed by succinate dehydrogenase flavoprotein subunit: sdhA (ACN9MK_11630); succinate dehydrogenase membrane anchor subunit: sdhD (ACN9MK_11635).
(6) Fumarate <=> (S)-Malate. (S)-Malate <=> Fumarate + H2O (R01082, EC 4.2.1.2). Catalysed by fumarate hydratase, class II: fumC (ACN9MK_06465).
(7) (S)-Malate <=> Oxaloacetate. (S)-Malate + NAD+ <=> Oxaloacetate + NADH + H+ (R00342, EC 1.1.1.37). Catalysed by malate dehydrogenase: mdh (ACN9MK_11610).

## Citrate cycle, first carbon oxidation, oxaloacetate => 2-oxoglutarate (module M00010, complete in this genome)
(1) Oxaloacetate + Acetyl-CoA <=> Citrate. Citrate + CoA <=> Acetyl-CoA + H2O + Oxaloacetate (R00351, EC 2.3.3.1). Catalysed by citrate synthase: gltA (ACN9MK_05500).
(2) Citrate <=> Isocitrate. Citrate <=> cis-Aconitate + H2O (R01325, EC 4.2.1.3). Catalysed by aconitate hydratase A / 2-methylisocitrate dehydratase: acnA (ACN9MK_11840). Then: Isocitrate <=> cis-Aconitate + H2O (R01900, EC 4.2.1.3). Catalysed by aconitate hydratase A / 2-methylisocitrate dehydratase: acnA. Alternatively: Citrate <=> Isocitrate (R01324, EC 4.2.1.3). Catalysed by aconitate hydratase A / 2-methylisocitrate dehydratase: acnA.
(3) Isocitrate => 2-Oxoglutarate. Reaction R01899 then R00268 or R00267 or R00709.

## Further reactions
- Pyruvate + Thiamin diphosphate => 2-(alpha-Hydroxyethyl)thiamine diphosphate. Pyruvate + Thiamin diphosphate <=> 2-(alpha-Hydroxyethyl)thiamine diphosphate + CO2 (R00014, EC 1.2.4.1). Catalysed by pyruvate dehydrogenase E1 component subunit alpha: pdhA (ACN9MK_05540).
- 2-(alpha-Hydroxyethyl)thiamine diphosphate + Enzyme N6-(lipoyl)lysine <=> [Dihydrolipoyllysine-residue acetyltransferase] S-acetyldihydrolipoyllysine + Thiamin diphosphate (R03270, EC 1.2.4.1). Catalysed by pyruvate dehydrogenase E1 component subunit alpha: pdhA.
- Oxaloacetate => Phosphoenolpyruvate. ATP + Oxaloacetate <=> ADP + Phosphoenolpyruvate + CO2 (R00341, EC 4.1.1.49). Catalysed by phosphoenolpyruvate carboxykinase (ATP): ACN9MK_12765.
- Pyruvate => Oxaloacetate. ATP + Pyruvate + HCO3- <=> ADP + Orthophosphate + Oxaloacetate (R00344, EC 6.4.1.1). Catalysed by pyruvate carboxylase: pyc (ACN9MK_12055).

## Modules complete in this genome
- Citrate cycle, first carbon oxidation, oxaloacetate => 2-oxoglutarate (M00010)
- Citrate cycle, second carbon oxidation, 2-oxoglutarate => oxaloacetate (M00011)
